Pathway: Glycosphingolipid biosynthesis - ganglio series - Venturia canescens
KEGG pathway vcan00604
Organism: Venturia canescens (Eukaryotes > Animals > Insects > Hymenoptera)
Genes are placed on KEGG's reference pathway by orthology. The organism may not use every step.
Class: Metabolism > Glycan biosynthesis and metabolism

[Reactions]
- GM1 => GM2. GM1 + H2O <=> GM2 + D-Galactose (R06010, EC 3.2.1.23). Catalysed by beta-galactosidase: Ect3 (122410563).
- GM2 => GM3. GM2 + H2O <=> GM3 + N-Acetyl-D-galactosamine (R06004, EC 3.2.1.52). Catalysed by hexosaminidase: Hexo2 (122414125), 122416105, Hexo1 (122417801).

[Other genes on the map]
- 122408148: acetyl-coenzyme [K03372; EC 2.3.1.-]
